Organism: Zea mays
Source: MapMan bin assignment (MapMan store resource 537)

Genes assigned to this bin (2):
- LOC100273310 (uncharacterized LOC100273310)
- LOC100276826

MapMan bin: RNA biosynthesis > transcriptional regulation > transcription factor (ULT)
Identifier: 15.5.41
Parent bin: RNA biosynthesis > transcriptional regulation
